Organism: Marinomonas fungiae. Proteins placed by automatic annotation (unreviewed entries).

Sub-pathway: D-ribose 5-phosphate from D-ribulose 5-phosphate (non-oxidative stage)
Step 1 of 1: ribose-5-phosphate isomerase (EC 5.3.1.6). Genes: rpiA (Ga0061065_11179, A0A0K6IQW8)
  aldehydo-D-ribose 5-phosphate = D-ribulose 5-phosphate [RHEA:14657]

Sub-pathway: D-glyceraldehyde 3-phosphate and beta-D-fructose 6-phosphate from D-ribose 5-phosphate and D-xylulose 5-phosphate (non-oxidative stage)
Step 2 of 3: transaldolase (EC 2.2.1.2). Genes: tal (Ga0061065_105109, A0A0K6IL11)
  D-sedoheptulose 7-phosphate + D-glyceraldehyde 3-phosphate = D-erythrose 4-phosphate + beta-D-fructose 6-phosphate [RHEA:17053]

Sub-pathway: D-ribulose 5-phosphate from D-glucose 6-phosphate (oxidative stage)
Step 1 of 3: glucose-6-phosphate dehydrogenase (NADP(+)) (EC 1.1.1.49); glucose-6-phosphate dehydrogenase [NAD(P)(+)] (EC 1.1.1.363). Genes: zwf (Ga0061065_10972, A0A0K6IPU9)
  D-glucose 6-phosphate + NADP(+) = 6-phospho-D-glucono-1,5-lactone + NADPH + H(+) [RHEA:15841]
Step 3 of 3: phosphogluconate dehydrogenase (NADP(+)-dependent, decarboxylating) (EC 1.1.1.44). Genes: Ga0061065_102289 (A0A0K6IIP7)
  6-phospho-D-gluconate + NADP(+) = D-ribulose 5-phosphate + CO2 + NADPH [RHEA:10116]

Pathway: pentose phosphate pathway (carbohydrate degradation) in Marinomonas fungiae.
